Organism: Mus musculus (translated from human by orthology)
Modification: phosphorylation
Evidence: text mining, prediction, high-throughput screens or automatic expansion of pathway diagrams; not curated as such by hand; the effect may be indirect

Proteins and sites reported downstream:
Stat3: Ser727 [Sparser; PMID 10336453]

Upstream protein: Csf3r
Protein name: Granulocyte colony-stimulating factor receptor